KDO(2)-lipid A biosynthesis in Zymobacter palmae

Class: Glycolipid biosynthesis. Proteins placed by automatic annotation (unreviewed entries).

Sub-pathway: KDO(2)-lipid A from CMP-3-deoxy-D-manno-octulosonate and lipid IV(A)
Step 3 of 4: Kdo2-lipid IVA acyltransferase (EC 2.3.1.241). Genes: lpxL (ZBT109_2034, A0A348HGM8)
  an alpha-Kdo-(2->4)-alpha-Kdo-(2->6)-lipid IVA + a fatty acyl-[ACP] = an alpha-Kdo-(2->4)-alpha-Kdo-(2->6)-(acyl)-lipid IVA + holo-[ACP] [RHEA:69396]

Not placed at a step:
Other members. Genes: acpP (ZBT109_1980, A0A348HGH4)
